External stimuli response > light > UV-A/blue light > cryptochrome-mediated photoperception > cryptochrome photoreceptor (CRY)
Digitaria exilis, MapMan bin assignment (PLAZA 5.0)

Identifier: 26.1.2.1.1
Parent bin: External stimuli response > light > UV-A/blue light > cryptochrome-mediated photoperception

Genes assigned to this bin (5):
Dexi7B01G0009170, Dexi4B01G0019310, Dexi1B01G0016800, Dexi7A01G0008330, Dexi1A01G0017980
